Biotin biosynthesis in Marinitoga piezophila KA3

Genome GCF_000255135.1 (Thermotogota); 4 of 8 orthologous groups present.

- UbiE, Ubiquinone/menaquinone biosynthesis C-methylase UbiE/MenG (COG2226): MARPI_RS01745 (WP_014295876.1, 248 aa), MARPI_RS02935 (WP_014296109.1, 198 aa), MARPI_RS09450 (WP_014297367.1, 233 aa)
- BioF, 7-keto-8-aminopelargonate synthetase (COG0156; EC 2.3.1.47): MARPI_RS07990 (WP_014297086.1, 394 aa)
  6-carboxyhexanoyl-[ACP] + L-alanine + H(+) = (8S)-8-amino-7-oxononanoate + holo-[ACP] + CO2
- BioB, Biotin synthase (COG0502; EC 2.8.1.6): MARPI_RS00535 (WP_014295634.1, 374 aa)
  (4R,5S)-dethiobiotin + (sulfur carrier)-SH + 2 reduced [2Fe-2S]-[ferredoxin] + 2 S-adenosyl-L-methionine = (sulfur carrier)-H + biotin + 2 5'-deoxyadenosine + 2 L-methionine + 2 oxidized [2Fe-2S]-[ferredoxin]
- BirA2, Biotin-protein ligase (COG0340; EC 6.3.4.15): MARPI_RS05300 (WP_255370596.1, 242 aa)
  biotin + L-lysyl-[protein] + ATP = N(6)-biotinyl-L-lysyl-[protein] + AMP + diphosphate + H(+)
Not found in this genome: CypX (COG2124), BioW (COG1424), BioA (COG0161), BioD (COG0132)
